MapMan bin: Protein biosynthesis > ribosome biogenesis > large ribosomal subunit (LSU) > LSU proteome > component RPL5
Species: Arabidopsis thaliana
Database: MapMan bin assignment (PLAZA 5.0)
Identifier: 17.1.2.1.3
Parent bin: Protein biosynthesis > ribosome biogenesis > large ribosomal subunit (LSU) > LSU proteome

Genes assigned to this bin (2):
- ATL5
- RPL5B (ribosomal protein L5 B)
